MapMan bin: Phytohormone action > signalling peptides > CRP (cysteine-rich-peptide) category > STIG1-peptide activity > STIG1/GRI-precursor polypeptide
Species: Helianthus annuus
Database: MapMan bin assignment (PLAZA 5.0)
Identifier: 11.10.2.2.1
Parent bin: Phytohormone action > signalling peptides > CRP (cysteine-rich-peptide) category > STIG1-peptide activity

Genes assigned to this bin (13):
HanXRQChr01g0004071, HanXRQChr01g0006441, HanXRQChr03g0076711, HanXRQChr08g0233561, HanXRQChr10g0315511, HanXRQChr11g0334081, HanXRQChr13g0408531, HanXRQChr15g0470481, HanXRQChr15g0470511, HanXRQChr15g0470521, HanXRQChr15g0470531, HanXRQChr17g0538751, HanXRQChr17g0546371
